Transport, Outer Membrane Porin in Thermoanaerobacterium thermosaccharolyticum DSM 571
Subsystem of EMBL GEMs Thermoanaerobacterium thermosaccharolyticum DSM 571, a genome-scale metabolic model of Thermoanaerobacterium thermosaccharolyticum DSM 571. It holds 55 reactions and 2 genes.
The model file names no subsystems; reactions are grouped by the subsystem or pathway that their identifiers have in BiGG, VMH, KEGG or MetaCyc, so a group may be only a fragment of its pathway.

1. 23cAMP transport via diffusion (extracellular to periplasm)
   2',3'-Cyclic AMP [extracellular space] ⇌ 2',3'-Cyclic AMP [periplasm]

2. 23cCMP transport via diffusion (extracellular to periplasm)
   2',3'-Cyclic CMP [extracellular space] ⇌ 2',3'-Cyclic CMP [periplasm]

3. 23cGMP transport via diffusion (extracellular to periplasm)
   2',3'-Cyclic GMP [extracellular space] ⇌ 2',3'-Cyclic GMP [periplasm]

4. 23cUMP transport via diffusion (extracellular to periplasm)
   2',3'-Cyclic UMP [extracellular space] ⇌ 2',3'-Cyclic UMP [periplasm]

5. LalaDgluMdap (tripeptide) transport via diffusion (extracellular to periplasm)
   L-alanine-D-glutamate-meso-2,6-diaminoheptanedioate [extracellular space] ⇌ L-alanine-D-glutamate-meso-2,6-diaminoheptanedioate [periplasm]

6. LalaDgluMdapDala (pentapeptide) transport via diffusion (extracellular to periplasm)
   L-alanine-D-glutamate-meso-2,6-diaminoheptanedioate-D-alanine [extracellular space] ⇌ L-alanine-D-glutamate-meso-2,6-diaminoheptanedioate-D-alanine [periplasm]

7. Acetate transport via diffusion (extracellular to periplasm)
   Acetate [extracellular space] ⇌ Acetate [periplasm]
   Genes: TTHE_RS10725 [WP_013298592_1]

8. D-alanyl-D-alanine (DalaDala) transport via diffusion (extracellular to periplasm)
   D-Alanyl-D-alanine [extracellular space] ⇌ D-Alanyl-D-alanine [periplasm]

9. GlcNAc-anhMurNAc transport via diffusion (extracellular to periplasm)
   N-Acetyl-D-glucosamine(anhydrous)N-Acetylmuramic acid [extracellular space] ⇌ N-Acetyl-D-glucosamine(anhydrous)N-Acetylmuramic acid [periplasm]

10. Butyrate transport via diffusion (extracellular to periplasm)
   Butyrate (n-C4:0) [extracellular space] ⇌ Butyrate (n-C4:0) [periplasm]
   Genes: TTHE_RS10725 [WP_013298592_1]

11. Calcium (Ca+2) transport via diffusion (extracellular to periplasm), EC 3.6.3.8
   Calcium [extracellular space] ⇌ Calcium [periplasm]
   Genes: TTHE_RS10725 [WP_013298592_1]

12. Cadmium (Cd+2) transport via diffusion (extracellular to periplasm)
   Cadmium [extracellular space] ⇌ Cadmium [periplasm]
   Genes: TTHE_RS10725 [WP_013298592_1]

13. Chloride (Cl-1) transport via diffusion (extracellular to periplasm)
   Chloride [extracellular space] ⇌ Chloride [periplasm]
   Genes: TTHE_RS10725 [WP_013298592_1]

14. CO2 transport via diffusion (extracellular to periplasm)
   CO2 [extracellular space] ⇌ CO2 [periplasm]
   Genes: TTHE_RS10725 [WP_013298592_1]

15. Cobalt (Co+2) transport via diffusion (extracellular to periplasm)
   Co2+ [extracellular space] ⇌ Co2+ [periplasm]
   Genes: TTHE_RS10725 [WP_013298592_1]

16. Copper (Cu+2) transport via diffusion (extracellular to periplasm)
   Cu2+ [extracellular space] ⇌ Cu2+ [periplasm]
   Genes: TTHE_RS10725 [WP_013298592_1]

17. D-Alanine transport via diffusion (extracellular to periplasm)
   D-Alanine [extracellular space] ⇌ D-Alanine [periplasm]

18. D-arabinose transport via diffusion (extracellular to periplasm)
   D Arabinose [extracellular space] ⇌ D Arabinose [periplasm]
   Genes: TTHE_RS03260 [WP_013297179_1]

19. Decanoate transport via diffusion (extracellular to periplasm)
   Decanoate (n-C10:0) [extracellular space] ⇌ Decanoate (n-C10:0) [periplasm]

20. Ethanol transport via diffusion (extracellular to periplasm)
   Ethanol [extracellular space] ⇌ Ethanol [periplasm]
   Genes: TTHE_RS10725 [WP_013298592_1]

21. Iron (II) transport via diffusion (extracellular to periplasm)
   Fe2+ [extracellular space] ⇌ Fe2+ [periplasm]
   Genes: TTHE_RS10725 [WP_013298592_1]

22. Iron (III) transport via diffusion (extracellular to periplasm)
   Fe3+ [extracellular space] ⇌ Fe3+ [periplasm]
   Genes: TTHE_RS10725 [WP_013298592_1]

23. Formate transport via diffusion (extracellular to periplasm)
   Formate [extracellular space] ⇌ Formate [periplasm]
   Genes: TTHE_RS10725 [WP_013298592_1]

24. D-galacturonate transport via diffusion (extracellular to periplasm)
   D-Galacturonate [extracellular space] ⇌ D-Galacturonate [periplasm]
   Genes: TTHE_RS10725 [WP_013298592_1]

25. D-glucuronat transport via diffusion (extracellular to periplasm)
   D-Glucuronate [extracellular space] ⇌ D-Glucuronate [periplasm]
   Genes: TTHE_RS10725 [WP_013298592_1]

26. Glycerol transport via diffusion (extracellular to periplasm)
   Glycerol [extracellular space] ⇌ Glycerol [periplasm]
   Genes: TTHE_RS10725 [WP_013298592_1]

27. Guanosine transport via diffusion (extracellular to periplasm)
   Guanosine [extracellular space] ⇌ Guanosine [periplasm]

28. H2O transport via diffusion (extracellular to periplasm)
   H2O [extracellular space] ⇌ H2O [periplasm]
   Genes: TTHE_RS10725 [WP_013298592_1] (can also be spontaneous)

29. Hydrogen transport via diffusion (extracellular to periplasm)
   H2 [extracellular space] ⇌ H2 [periplasm]
   Genes: TTHE_RS10725 [WP_013298592_1]

30. Proton transport via diffusion (extracellular to periplasm)
   H+ [extracellular space] ⇌ H+ [periplasm]
   Genes: TTHE_RS10725 [WP_013298592_1]

31. Hypoxanthine transport via diffusion (extracellular to periplasm)
   Hypoxanthine [extracellular space] ⇌ Hypoxanthine [periplasm]
   Genes: TTHE_RS10725 [WP_013298592_1]

32. L-isoleucine transport via diffusion (extracellular to periplasm)
   L-Isoleucine [extracellular space] ⇌ L-Isoleucine [periplasm]
   Genes: TTHE_RS10725 [WP_013298592_1]

33. Potassium transport via diffusion (extracellular to periplasm)
   Potassium [extracellular space] ⇌ Potassium [periplasm]
   Genes: TTHE_RS10725 [WP_013298592_1]

34. L-leucine transport via diffusion (extracellular to periplasm)
   L-Leucine [extracellular space] ⇌ L-Leucine [periplasm]
   Genes: TTHE_RS10725 [WP_013298592_1]

35. Melibiose transport via diffusion (extracellular to periplasm)
   Melibiose [extracellular space] ⇌ Melibiose [periplasm]

36. Methanol transport via diffusion (extracellular to periplasm)
   Methanol [extracellular space] ⇌ Methanol [periplasm]
   Genes: TTHE_RS10725 [WP_013298592_1]

37. Magnesium (Mg+2) transport via diffusion (extracellular to periplasm)
   Magnesium [extracellular space] ⇌ Magnesium [periplasm]
   Genes: TTHE_RS10725 [WP_013298592_1]

38. Manganese (Mn+2) transport via diffusion (extracellular to periplasm)
   Mn2+ [extracellular space] ⇌ Mn2+ [periplasm]
   Genes: TTHE_RS10725 [WP_013298592_1]

39. Sodium transport via diffusion (extracellular to periplasm)
   Sodium [extracellular space] ⇌ Sodium [periplasm]
   Genes: TTHE_RS10725 [WP_013298592_1]

40. Ammonia transport via diffusion (extracellular to periplasm)
   Ammonium [extracellular space] ⇌ Ammonium [periplasm]
   Genes: TTHE_RS10725 [WP_013298592_1] (can also be spontaneous)

41. Nickel transport via diffusion (extracellular to periplasm)
   Nickel [extracellular space] ⇌ Nickel [periplasm]
   Genes: TTHE_RS10725 [WP_013298592_1]

42. Nitrite transport via diffusion (extracellular to periplasm)
   Nitrite [extracellular space] ⇌ Nitrite [periplasm]
   Genes: TTHE_RS10725 [WP_013298592_1]

43. Nitrate transport via diffusion (extracellular to periplasm)
   Nitrate [extracellular space] ⇌ Nitrate [periplasm]
   Genes: TTHE_RS10725 [WP_013298592_1]

44. Octanoate transport via diffusion (extracellular to periplasm)
   Octanoate (n-C8:0) [extracellular space] ⇌ Octanoate (n-C8:0) [periplasm]

45. Phosphate transport via diffusion (extracellular to periplasm)
   Phosphate [extracellular space] ⇌ Phosphate [periplasm]
   Genes: TTHE_RS10725 [WP_013298592_1]

46. Propionate transport via diffusion
   Propionate (n-C3:0) [extracellular space] ⇌ Propionate (n-C3:0) [periplasm]
   Genes: TTHE_RS10725 [WP_013298592_1]

47. Pyruvate transport via diffusion (extracellular to periplasm)
   Pyruvate [extracellular space] ⇌ Pyruvate [periplasm]
   Genes: TTHE_RS10725 [WP_013298592_1]

48. Raffinose transport transport via diffusion extracellular to periplasm
   Raffinose [extracellular space] ⇌ Raffinose [periplasm]
   Genes: TTHE_RS03260 [WP_013297179_1]

49. Ribose transport via diffusion (extracellular to periplasm)
   D-Ribose [extracellular space] ⇌ D-Ribose [periplasm]

50. Salicin transport transport via diffusion extracellular to periplasm
   Salicin [extracellular space] ⇌ Salicin [periplasm]
   Genes: TTHE_RS03260 [WP_013297179_1]

51. Sulfate transport via diffusion (extracellular to periplasm)
   Sulfate [extracellular space] ⇌ Sulfate [periplasm]
   Genes: TTHE_RS10725 [WP_013298592_1]

52. Uracil transport via diffusion (extracellular to periplasm)
   Uracil [extracellular space] ⇌ Uracil [periplasm]

53. L-valine transport via diffusion (extracellular to periplasm)
   L-Valine [extracellular space] ⇌ L-Valine [periplasm]
   Genes: TTHE_RS10725 [WP_013298592_1]

54. D-xylose transport via diffusion (extracellular to periplasm)
   D-Xylose [extracellular space] ⇌ D-Xylose [periplasm]

55. Zinc (Zn+2) transport via diffusion (extracellular to periplasm)
   Zinc [extracellular space] ⇌ Zinc [periplasm]
   Genes: TTHE_RS10725 [WP_013298592_1]

Genes: TTHE_RS10725, TTHE_RS03260